One subsystem of AGORA2 Cellulomonas massiliensis MGYG HGUT 01416, a genome-scale metabolic model of Cellulomonas massiliensis MGYG HGUT 01416, version 2.01: 5 reactions and 4 genes.

1. N-acetyl-g-glutamyl-phosphate reductase, EC 1.2.1.38
   2-acetamido-5-oxopentanoate + NADP+ + phosphate <-> N-acetyl-L-gamma-glutamyl phosphate(3-) + H+ + NADPH  (cytosol)
   Genes: Cellulomonas_massiliensis_MGYG_HGUT_01416__.RAST.CDS.2684

2. L-Glutamate 5-Semialdehyde Dehydratase (Spontaneous)
   L-Glutamate 5-semialdehyde -> 1-Pyrroline-5-carboxylate + H2O + H+  (cytosol)

3. ornithine carbamoyltransferase, EC 2.1.3.3
   Carbamoyl phosphate + Ornithine <-> L-citrulline + H+ + phosphate  (cytosol)
   Genes: Cellulomonas_massiliensis_MGYG_HGUT_01416__.RAST.CDS.2680

4. Ornithine Decarboxylase, EC 4.1.1.17
   H+ + Ornithine -> CO2 + Putrescine  (cytosol)
   Genes: Cellulomonas_massiliensis_MGYG_HGUT_01416__.RAST.CDS.526

5. Spermidine Synthase, EC 2.5.1.16
   S-Adenosylmethioninamine + Putrescine -> 5-Methylthioadenosine + H+ + Spermidine  (cytosol)
   Genes: Cellulomonas_massiliensis_MGYG_HGUT_01416__.RAST.CDS.2737

Genes: Cellulomonas_massiliensis_MGYG_HGUT_01416__.RAST.CDS.2684, Cellulomonas_massiliensis_MGYG_HGUT_01416__.RAST.CDS.2680, Cellulomonas_massiliensis_MGYG_HGUT_01416__.RAST.CDS.526, Cellulomonas_massiliensis_MGYG_HGUT_01416__.RAST.CDS.2737

Subsystem: Urea cycle